Coenzyme A biosynthesis in Deinococcus maricopensis DSM 21211

Class: Cofactor biosynthesis. Proteins placed by automatic annotation (unreviewed entries).

Sub-pathway: CoA from (R)-pantothenate
Step 1 of 5: pantothenate kinase (EC 2.7.1.33). Genes: coaX (Deima_2271, E8UA20)
  (R)-pantothenate + ATP = (R)-4'-phosphopantothenate + ADP + H(+) [RHEA:16373]
Step 3 of 5: phosphopantothenoylcysteine decarboxylase (EC 4.1.1.36); phosphopantothenate--cysteine ligase (CTP) (EC 6.3.2.5). Genes: coaBC (Deima_3106, E8UC74)
  N-[(R)-4-phosphopantothenoyl]-L-cysteine + H(+) = (R)-4'-phosphopantetheine + CO2 [RHEA:16793]
  (R)-4'-phosphopantothenate + L-cysteine + CTP = N-[(R)-4-phosphopantothenoyl]-L-cysteine + CMP + diphosphate + H(+) [RHEA:19397]
Step 4 of 5: pantetheine-phosphate adenylyltransferase (EC 2.7.7.3). Genes: coaD (Deima_1011, E8U6H5)
  (R)-4'-phosphopantetheine + ATP + H(+) = 3'-dephospho-CoA + diphosphate [RHEA:19801]
Step 5 of 5: dephospho-CoA kinase (EC 2.7.1.24). Genes: coaE (Deima_2651, E8UB45)
  3'-dephospho-CoA + ATP = ADP + CoA + H(+) [RHEA:18245]
